Amino acid metabolism > degradation > branched-chain amino acid > leucine > hydroxymethylglutaryl-CoA lyase
Secale cereale, MapMan bin assignment (PLAZA 5.0)

Identifier: 4.2.7.5.2
Parent bin: Amino acid metabolism > degradation > branched-chain amino acid > leucine

Genes assigned to this bin (2):
- GWHGASIY014764
- GWHGASIY025384
